Biotin metabolism in Acinetobacter variabilis
Subsystem of 70346.7 (emmamglass/ProbioticsAndWomensHealth), a genome-scale metabolic model of Acinetobacter variabilis. It holds 4 reactions and 5 genes.
The model file names no subsystems; reactions are grouped by the subsystem or pathway that their identifiers have in BiGG, VMH, KEGG or MetaCyc, so a group may be only a fragment of its pathway.
Gene identifiers with a prefix, such as lsd:EMK97_02240, appear to be sequence matches in KEGG and can belong to other species.

1. S-Adenosyl-L-Methionine:Malonyl-Coa O-Methyltransferase, EC 2.1.1.197
   S-Adenosyl-L-methionine + Malonyl-CoA ⇌ Malonyl-CoA methyl ester + S-Adenosyl-homocysteine  (cytosol)
   Genes: lsd:EMK97_02240 or cps:CPS_2596 or metg:HT051_10900

2. Biotin:CoA ligase (AMP-forming), EC 6.2.1.11, 6.3.4.10, 6.3.4.11
   BIOT + ATP → Biotinyl-5-AMP + PPi  (cytosol)
   Genes: alw:FOB21_13115

3. Biotinyl-5'-AMP:apo-[carboxylase] ligase (AMP-forming), EC 6.3.4.10, 6.3.4.11, 6.3.4.15
   Apo-[carboxylase] + Biotinyl-5-AMP ⇌ AMP + 2 H+ + Holo-[carboxylase]  (cytosol)
   Genes: alw:FOB21_13115

4. Pimelyl-[Acyl-Carrier Protein] Methyl Ester Hydrolase, EC 3.1.1.85
   O-[S-(6-methoxycarbonylhexanoyl)pantetheine-4'-phosphoryl]-L-serine(1-) residue + H2O ⇌ 7-Hydroxy-7-oxoheptanoyl-[acyl-carrier protein] + Methanol  (cytosol)
   Genes: ftn:FTN_0818

Genes: lsd:EMK97_02240, cps:CPS_2596, metg:HT051_10900, alw:FOB21_13115, ftn:FTN_0818